Gut microbiome atlas model msp_0303: Cyanoamino acid metabolism
Organism: unclassified Clostridiales 5 (metagenomic species pangenome msp_0303)
9 reactions.
The model file names no subsystems; reactions are grouped by the subsystem or pathway that their identifiers have in BiGG, VMH, KEGG or MetaCyc, so a group may be only a fragment of its pathway.

1. L-Asparagine hydro-lyase, EC 4.2.1.65
   L-Asparagine -> H2O + L-3-Cyanoalanine  (cytosol)

2. 3-Cyano-L-alanine aminohydrolase, EC 3.5.5.4
   2 H2O + L-3-Cyanoalanine <-> NH3 + L-Aspartate  (cytosol)

3. (5-Glutamyl)-peptide:amino-acid 5-glutamyltransferase, EC 2.3.2.2
   L-Glutamate + L-3-Cyanoalanine <-> H2O + gamma-Glutamyl-beta-cyanoalanine  (cytosol)

4. gamma-Amino-gamma-cyanobutanoate aminohydrolase, EC 3.5.5.1
   NH3 + L-Glutamate -> 2 H2O + H+ + 4-Amino-4-cyanobutanoic acid  (cytosol)

5. amygdalin beta-glucosidase, EC 3.2.1.117
   H2O + (R)-Amygdalin -> D-Glucose + (R)-Prunasin  (cytosol)

6. (R)-Prunasin beta-D-glucohydrolase, EC 3.2.1.118
   H2O + (R)-Prunasin -> D-Glucose + Mandelonitrile  (cytosol)

7. alpha-Aminopropiononitrile aminohydrolase, EC 3.5.5.1
   NH3 + Alanine -> 2 H2O + H+ + alpha-Aminopropiononitrile  (cytosol)

8. nitrilase, EC 3.5.5.1
   NH3 + L-Alanine -> 2 H2O + H+ + alpha-Aminopropiononitrile  (cytosol)

9. gamma-Glutamyl-beta-aminopropiononitrile amidohydrolase, EC 2.3.2.2
   L-Glutamate + 3-Aminopropiononitrile <-> H2O + gamma-Glutamyl-3-aminopropiononitrile  (cytosol)